Escherichia coli PSUO103

Carbohydrate-active enzymes of this genome, by CAZy family (locus or protein name [GenBank protein]).
Taxonomy ID: 562
Lineage: cellular organisms; Bacteria; Pseudomonadati; Pseudomonadota; Gammaproteobacteria; Enterobacterales; Enterobacteriaceae; Escherichia
Glycoside Hydrolases (GH) in 54 proteins; GlycosylTransferases (GT) in 37 proteins; Carbohydrate Esterases (CE) in 4 proteins; Carbohydrate-Binding Modules (CBM) in 4 proteins

GH1
  A0U97_17915 [ASJ46421.1]
  A0U97_10315 [ASJ43313.1]
  A0U97_24055 [ASJ45599.1]
  A0U97_19055 [ASJ46427.1]
GH2
  A0U97_01685 (LacZ) [ASJ41865.1]
  A0U97_10955 [ASJ43411.1]
  A0U97_20665 (EbgA) [ASJ45016.1]
GH3
  A0U97_07720 [ASJ42864.1]
GH4
  A0U97_11575 [ASJ43520.1]
  A0U97_23850 (fragment) [ASJ45561.1]
GH8
  A0U97_22990 [ASJ45423.1]
GH13
  A0U97_09310 [ASJ43134.1]
  A0U97_12820 [ASJ43742.1]
  A0U97_23245 (MalS) [ASJ45464.1]
  A0U97_27190 [ASJ46129.1]
GH23
  A0U97_27975 [ASJ46258.1]
  A0U97_19420 (MltC) [ASJ44823.1]
  A0U97_16360 [ASJ44330.1]
  A0U97_08385 (EmtA) [ASJ42977.1]
GH23+CBM50+CBM50
  A0U97_01070 (MltD) [ASJ41769.1]
GH24
  A0U97_13195 [ASJ43804.1]
  A0U97_04140 [ASJ42281.1]
  A0U97_07960 [ASJ42905.1]
  A0U97_06365 [ASJ42649.1]
  A0U97_10475 [ASJ43339.1]
  A0U97_17250 [ASJ44481.1]
  A0U97_02760 [ASJ42050.1]
  A0U97_08870 [ASJ43060.1]
  A0U97_05870 [ASJ42564.1]
GH25
  A0U97_14130 [ASJ43947.1]
GH31
  A0U97_24865 [ASJ45732.1]
  A0U97_23695 [ASJ45535.1]
GH32
  A0U97_15385 [ASJ44162.1]
GH37
  A0U97_22925 (TreF) [ASJ45414.1]
  A0U97_08405 (TreA) [ASJ42981.1]
GH38
  A0U97_03800 [ASJ42233.1]
GH63
  A0U97_20685 [ASJ45019.1]
GH65
  A0U97_09345 [ASJ43140.1]
GH73
  A0U97_07590 (FlgJ) [ASJ42842.1]
GH77
  A0U97_22340 (MalQ) [ASJ45309.1]
GH102
  A0U97_18450 (MltA) [ASJ44675.1]
GH103
  A0U97_17840 [ASJ44570.1]
GH104
  A0U97_16555 [ASJ44365.1]
  A0U97_17455 [ASJ44512.1]
GH186
  A0U97_07425 (MdoG) [ASJ42812.1]
  A0U97_09725 (MdoD) [ASJ43208.1]
GHnc
  A0U97_28430 [ASJ46569.1]
  A0U97_19895 [ASJ46437.1]
  A0U97_18765 (fragment) [ASJ44718.1]
  A0U97_23240 [ASJ45463.1]
  A0U97_07670 [ASJ42855.1]
GT1
  A0U97_07085 [ASJ42757.1]
GT2
  A0U97_14910 [ASJ44079.1]
  A0U97_23500 [ASJ45506.1]
  A0U97_13935 [ASJ43912.1]
  A0U97_01765 [ASJ41878.1]
  A0U97_13915 [ASJ43909.1]
  A0U97_07430 [ASJ46339.1]
  A0U97_26520 [ASJ46012.1]
  A0U97_23000 (BcsA) [ASJ45425.1]
GT4
  A0U97_23565 [ASJ45512.1]
  A0U97_28165 [ASJ46563.1]
  A0U97_13890 [ASJ43904.1]
  A0U97_13925 [ASJ43910.1]
  A0U97_13860 [ASJ43899.1]
GT5
  A0U97_22415 (GlgA) [ASJ45320.1]
GT9
  A0U97_23525 [ASJ45509.1]
  A0U97_23570 (fragment) [ASJ45513.1]
GT19
  A0U97_00915 (LpxB) [ASJ41745.1]
GT20
  A0U97_12405 [ASJ43670.1]
GT26
  A0U97_24415 [ASJ45658.1]
GT28
  A0U97_00460 (MurG) [ASJ41658.1]
GT30
  A0U97_23575 [ASJ45514.1]
GT35
  A0U97_22345 [ASJ45310.1]
  A0U97_22410 [ASJ45319.1]
GT51
  A0U97_21365 (MtgA) [ASJ45138.1]
  A0U97_22235 (MrcA) [ASJ45289.1]
  A0U97_00760 (MrcB) [ASJ41715.1]
  A0U97_16165 [ASJ44294.1]
GT56
  A0U97_24405 [ASJ45656.1]
GT83
  A0U97_14925 (ArnT) [ASJ44082.1]
GT119
  A0U97_03335 [ASJ42158.1]
  A0U97_00455 [ASJ41657.1]
GT120
  A0U97_24410 [ASJ45657.1]
GT121
  A0U97_23535 [ASJ45510.1]
GTnc
  A0U97_13045 [ASJ43780.1]
  A0U97_04295 [ASJ42306.1]
  A0U97_19505 [ASJ44833.1]
CE4+GH153
  A0U97_06710 (PgaB) [ASJ42699.1]
CE8
  A0U97_04030 [ASJ42266.1]
CE9
  A0U97_20985 [ASJ45071.1]
CE11
  A0U97_00490 (LpxC) [ASJ41663.1]
CBM34+GH13
  A0U97_01975 [ASJ41911.1]
CBM48+GH13
  A0U97_22425 [ASJ45322.1]
CBM50
  A0U97_17660 [ASJ44542.1]